# Lipid metabolism > lipid trafficking > endoplasmic reticulum-plastid lipid transfer > TGD lipid importer complex

Organism: Schrenkiella parvula
Source: MapMan bin assignment (PLAZA 5.0)

Lipid metabolism > lipid trafficking > endoplasmic reticulum-plastid lipid transfer > TGD lipid importer complex > permease component TGD1 (1):
Sp1g17610

Lipid metabolism > lipid trafficking > endoplasmic reticulum-plastid lipid transfer > TGD lipid importer complex > substrate binding component TGD2 (1):
Sp3g18350

Lipid metabolism > lipid trafficking > endoplasmic reticulum-plastid lipid transfer > TGD lipid importer complex > ATPase component TGD3 (2):
- Sp5g20140
- Sp7g05710

Identifier: 5.8.2.2
Parent bin: Lipid metabolism > lipid trafficking > endoplasmic reticulum-plastid lipid transfer
Child terms with annotated genes: Lipid metabolism > lipid trafficking > endoplasmic reticulum-plastid lipid transfer > TGD lipid importer complex > permease component TGD1 (1); Lipid metabolism > lipid trafficking > endoplasmic reticulum-plastid lipid transfer > TGD lipid importer complex > substrate binding component TGD2 (1); Lipid metabolism > lipid trafficking > endoplasmic reticulum-plastid lipid transfer > TGD lipid importer complex > ATPase component TGD3 (2)
